Betaine biosynthesis via choline pathway in Vreelandella aquamarina

Class: Amine and polyamine biosynthesis. Proteins placed by automatic annotation (unreviewed entries).

Sub-pathway: betaine from betaine aldehyde
Step 1 of 1: betaine-aldehyde dehydrogenase (EC 1.2.1.8); choline dehydrogenase (EC 1.1.99.1). Genes: betA (HMEPL2_03390, A0A1N6H3W8)
  betaine aldehyde + NAD(+) + H2O = glycine betaine + NADH + 2 H(+) [RHEA:15305]
  choline + A = betaine aldehyde + AH2 [RHEA:17433]
Step 1 of 1: betaine-aldehyde dehydrogenase (EC 1.2.1.8). Genes: betB (HMEPL2_03400, A0A6F8X7X9)
  betaine aldehyde + NAD(+) + H2O = glycine betaine + NADH + 2 H(+) [RHEA:15305]
  betaine aldehyde + NADP(+) + H2O = glycine betaine + NADPH + 2 H(+) [RHEA:30067]

Not placed at a step:
Other members. Genes: betI (HMEPL2_03410, A0A1N6CXY2)
